L-valine degradation in Mycolicibacterium gilvum Spyr1

Class: Amino-acid degradation. Proteins placed by automatic annotation (unreviewed entries).

Member: 3-hydroxyisobutyrate dehydrogenase (EC 1.1.1.31). Genes: Mspyr1_44300 (E6TE77)
  3-hydroxy-2-methylpropanoate + NAD(+) = 2-methyl-3-oxopropanoate + NADH + H(+) [RHEA:17681]
